One subsystem of EMBL GEMs Mycobacterium iranicum DSM 45541, a genome-scale metabolic model of Mycobacterium iranicum DSM 45541: 3 reactions and 5 genes.
The model file names no subsystems; reactions are grouped by the subsystem or pathway that their identifiers have in BiGG, VMH, KEGG or MetaCyc, so a group may be only a fragment of its pathway.

- Glycolate + O2 → Glyoxylate + Hydrogen peroxide in the cytosol. Glycolate oxidase (EC 1.1.3.15), encoded by ACZ02S_RS21585 [WP_024449195_1] or WP_085172351.1.
- Glyoxylate + H2O + Nicotinamide adenine dinucleotide → 2 H+ + Nicotinamide adenine dinucleotide - reduced + Oxalate in the cytosol. Glyoxylate oxidase, encoded by adh [WP_024446267_1] or WP_085171713.1.
- Glyoxylate + H2O + O2 → H+ + Hydrogen peroxide + Oxalate in the cytosol. Glyoxylate dehydrogenase (EC 1.2.3.5), encoded by WP_085174651.1.

Subsystem: Glyoxylate and dicarboxylate metabolism